EMBL GEMs Desulfotomaculum reducens MI 1: Glycerophospholipid metabolism
Organism: Desulfotomaculum reducens MI 1
92 reactions and 10 genes.
The model file names no subsystems; reactions are grouped by the subsystem or pathway that their identifiers have in BiGG, VMH, KEGG or MetaCyc, so a group may be only a fragment of its pathway.

- Dodecanoyl-ACP (n-C12:0ACP) + H+ + Phosphate => Acyl carrier protein + Dodecanoly-phosphate (n-C12:0) in the cytosol. Acyl-(acyl carrier protein):phosphate acyltransferase (C12:0), encoded by WP_041274920.1.
- Dodecanoly-phosphate (n-C12:0) + Glycerol 3-phosphate => 1-dodecanoyl-sn-glycerol 3-phosphate + H+ + Phosphate in the cytosol. Acyl-phosphate:glycerol-3-phosphate acyltransferase (C12:0), encoded by WP_041274832.1.
- 1-dodecanoyl-sn-glycerol 3-phosphate + Dodecanoyl-ACP (n-C12:0ACP) => Acyl carrier protein + 1,2-didodecanoyl-sn-glycerol 3-phosphate in the cytosol. 1-tetradecanoyl-sn-glycerol 3-phosphate O-acyltransferase (n-C12:0) (EC 2.3.1.51), no gene assigned.
- CTP + H+ + 1,2-didodecanoyl-sn-glycerol 3-phosphate => CDP-1,2-didodecanoylglycerol + Diphosphate in the cytosol. CDP-diacylglycerol synthetase (n-C12:0) (EC 2.7.7.41), encoded by WP_011878283.1 or WP_011878300.1.
- CDP-1,2-didodecanoylglycerol + Glycerol 3-phosphate => CMP + H+ + Phosphatidylglycerophosphate (didodecanoyl, n-C12:0) in the cytosol. Phosphatidylglycerol synthase (n-C12:0) (EC 2.7.8.5), encoded by WP_011878257.1.
- H2O + Phosphatidylglycerophosphate (didodecanoyl, n-C12:0) => Phosphatidylglycerol (didodecanoyl, n-C12:0) + Phosphate in the cytosol. Phosphatidylglycerol phosphate phosphatase (n-C14:0) (EC 3.1.3.27), no gene assigned.
- CDP-1,2-didodecanoylglycerol + L-Serine => CMP + H+ + Phosphatidylserine (didodecanoyl, n-C12:0) in the cytosol. Phosphatidylserine syntase (n-C12:0) (EC 2.7.8.8), encoded by WP_011878083.1.
- H+ + Phosphatidylserine (didodecanoyl, n-C12:0) => CO2 + Phosphatidylethanolamine (didodecanoyl, n-C12:0) in the cytosol. Phosphatidylserine decarboxylase (n-C12:0) (EC 4.1.1.65), encoded by WP_011876829.1.
- H+ + Myristoyl-ACP (n-C14:0ACP) + Phosphate => Acyl carrier protein + Tetradecanoyl-phosphate (n-C14:0) in the cytosol. Acyl-(acyl carrier protein):phosphate acyltransferase (C14:0), encoded by WP_041274920.1.
- Glycerol 3-phosphate + Tetradecanoyl-phosphate (n-C14:0) => 1-tetradecanoyl-sn-glycerol 3-phosphate + H+ + Phosphate in the cytosol. Acyl-phosphate:glycerol-3-phosphate acyltransferase (C14:0), encoded by WP_041274832.1.
- 1-tetradecanoyl-sn-glycerol 3-phosphate + Myristoyl-ACP (n-C14:0ACP) => Acyl carrier protein + 1,2-ditetradecanoyl-sn-glycerol 3-phosphate in the cytosol. 1-tetradecanoyl-sn-glycerol 3-phosphate O-acyltransferase (n-C14:0) (EC 2.3.1.51), no gene assigned.
- CTP + H+ + 1,2-ditetradecanoyl-sn-glycerol 3-phosphate => CDP-1,2-ditetradecanoylglycerol + Diphosphate in the cytosol. CDP-diacylglycerol synthetase (n-C14:0) (EC 2.7.7.41), encoded by WP_011878283.1 or WP_011878300.1.
- CDP-1,2-ditetradecanoylglycerol + Glycerol 3-phosphate => CMP + H+ + Phosphatidylglycerophosphate (ditetradecanoyl, n-C14:0) in the cytosol. Phosphatidylglycerol synthase (n-C14:0), encoded by WP_011878257.1.
- CDP-1,2-ditetradecanoylglycerol + L-Serine => CMP + H+ + Phosphatidylserine (ditetradecanoyl, n-C14:0) in the cytosol. Phosphatidylserine syntase (n-C14:0), encoded by WP_011878083.1.
- H+ + Phosphatidylserine (ditetradecanoyl, n-C14:0) => CO2 + Phosphatidylethanolamine (ditetradecanoyl, n-C14:0) in the cytosol. Phosphatidylserine decarboxylase (n-C14:0), encoded by WP_011876829.1.
- H+ + Phosphate + Cis-tetradec-7-enoyl-[acyl-carrier protein] (n-C14:1) => Acyl carrier protein + Tetradecanoyl-phosphate (n-C14:1) in the cytosol. Acyl-(acyl carrier protein):phosphate acyltransferase (C14:1), encoded by WP_041274920.1.
- H2O + Tetradecanoyl-phosphate (n-C14:1) => 2 H+ + Phosphate + Tetradecenoate (n-C14:1) in the cytosol. Acylphosphatase (C14:1), no gene assigned.
- H+ + Palmitoyl-ACP (n-C16:0ACP) + Phosphate => Acyl carrier protein + Hexadecanoyl-phosphate (n-C16:0) in the cytosol. Acyl-(acyl carrier protein):phosphate acyltransferase (C16:0), encoded by WP_041274920.1.
- Glycerol 3-phosphate + Hexadecanoyl-phosphate (n-C16:0) => 1-hexadecanoyl-sn-glycerol 3-phosphate + H+ + Phosphate in the cytosol. Acyl-phosphate:glycerol-3-phosphate acyltransferase (C16:0), encoded by WP_041274832.1.
- 1-hexadecanoyl-sn-glycerol 3-phosphate + Palmitoyl-ACP (n-C16:0ACP) => Acyl carrier protein + 1,2-dihexadecanoyl-sn-glycerol 3-phosphate in the cytosol. 1-hexadecanoyl-sn-glycerol 3-phosphate O-acyltransferase (n-C16:0) (EC 2.3.1.51), encoded by WP_011877513.1.
- CTP + H+ + 1,2-dihexadecanoyl-sn-glycerol 3-phosphate => CDP-1,2-dihexadecanoylglycerol + Diphosphate in the cytosol. CDP-diacylglycerol synthetase (n-C16:0) (EC 2.7.7.41), encoded by WP_011878283.1 or WP_011878300.1.
- CDP-1,2-dihexadecanoylglycerol + Glycerol 3-phosphate => CMP + H+ + Phosphatidylglycerophosphate (dihexadecanoyl, n-C16:0) in the cytosol. Phosphatidylglycerol synthase (n-C16:0) (EC 2.7.8.5), encoded by WP_011878257.1.
- H2O + Phosphatidylglycerophosphate (dihexadecanoyl, n-C16:0) => Phosphatidylglycerol (dihexadecanoyl, n-C16:0) + Phosphate in the cytosol. Phosphatidylglycerol phosphate phosphatase (n-C16:0) (EC 3.1.3.27), no gene assigned.
- CDP-1,2-dihexadecanoylglycerol + L-Serine => CMP + H+ + Phosphatidylserine (dihexadecanoyl, n-C16:0) in the cytosol. Phosphatidylserine syntase (n-C16:0) (EC 2.7.8.8), encoded by WP_011878083.1.
- H+ + Phosphatidylserine (dihexadecanoyl, n-C16:0) => CO2 + Phosphatidylethanolamine (dihexadecanoyl, n-C16:0) in the cytosol. Phosphatidylserine decarboxylase (n-C16:0) (EC 4.1.1.65), encoded by WP_011876829.1.
- H+ + Cis-hexadec-9-enoyl-[acyl-carrier protein] (n-C16:1) + Phosphate => Acyl carrier protein + Hexadecanoyl-phosphate (n-C16:1) in the cytosol. Acyl-(acyl carrier protein):phosphate acyltransferase (C16:1), encoded by WP_041274920.1.
- Glycerol 3-phosphate + Hexadecanoyl-phosphate (n-C16:1) => 1-hexadec-9-enoyl-sn-glycerol 3-phosphate + H+ + Phosphate in the cytosol. Acyl-phosphate:glycerol-3-phosphate acyltransferase (C16:1), encoded by WP_041274832.1.
- 1-hexadec-9-enoyl-sn-glycerol 3-phosphate + Cis-hexadec-9-enoyl-[acyl-carrier protein] (n-C16:1) => Acyl carrier protein + 1,2-dihexadec-9-enoyl-sn-glycerol 3-phosphate in the cytosol. 1-hexadec-7-enoyl-sn-glycerol 3-phosphate O-acyltransferase (n-C16:1) (EC 2.3.1.51), encoded by WP_011877513.1.
- CTP + H+ + 1,2-dihexadec-9-enoyl-sn-glycerol 3-phosphate => CDP-1,2-dihexadec-9-enoylglycerol + Diphosphate in the cytosol. CDP-diacylglycerol synthetase (n-C16:1) (EC 2.7.7.41), encoded by WP_011878283.1 or WP_011878300.1.
- CDP-1,2-dihexadec-9-enoylglycerol + Glycerol 3-phosphate => CMP + H+ + Phosphatidylglycerophosphate (dihexadec-9-enoyl, n-C16:1) in the cytosol. Phosphatidylglycerol synthase (n-C16:1) (EC 2.7.8.5), encoded by WP_011878257.1.
- CDP-1,2-dihexadec-9-enoylglycerol + L-Serine => CMP + H+ + Phosphatidylserine (dihexadec-9-enoyl, n-C16:1) in the cytosol. Phosphatidylserine syntase (n-C16:1) (EC 2.7.8.8), encoded by WP_011878083.1.
- H+ + Phosphatidylserine (dihexadec-9-enoyl, n-C16:1) => CO2 + Phosphatidylethanolamine (dihexadec-9enoyl, n-C16:1) in the cytosol. Phosphatidylserine decarboxylase (n-C16:1) (EC 4.1.1.65), encoded by WP_011876829.1.
- H+ + Octadecanoyl-ACP (n-C18:0ACP) + Phosphate => Acyl carrier protein + Octadecanoyl-phosphate (n-C18:0) in the cytosol. Acyl-(acyl carrier protein):phosphate acyltransferase (C18:0), encoded by WP_041274920.1.
- Glycerol 3-phosphate + Octadecanoyl-phosphate (n-C18:0) => 1-octadecanoyl-sn-glycerol 3-phosphate + H+ + Phosphate in the cytosol. Acyl-phosphate:glycerol-3-phosphate acyltransferase (C18:0), encoded by WP_041274832.1.
- 1-octadecanoyl-sn-glycerol 3-phosphate + Octadecanoyl-ACP (n-C18:0ACP) => Acyl carrier protein + 1,2-dioctadecanoyl-sn-glycerol 3-phosphate in the cytosol. 1-octadecanoyl-sn-glycerol 3-phosphate O-acyltransferase (n-C18:0) (EC 2.3.1.51), encoded by WP_011877513.1.
- CTP + H+ + 1,2-dioctadecanoyl-sn-glycerol 3-phosphate => CDP-1,2-dioctadecanoylglycerol + Diphosphate in the cytosol. CDP-diacylglycerol synthetase (n-C18:0) (EC 2.7.7.41), encoded by WP_011878283.1 or WP_011878300.1.
- CDP-1,2-dioctadecanoylglycerol + Glycerol 3-phosphate => CMP + H+ + Phosphatidylglycerophosphate (dioctadecanoyl, n-C18:0) in the cytosol. Phosphatidylglycerol synthase (n-C18:0) (EC 2.7.8.5), encoded by WP_011878257.1.
- CDP-1,2-dioctadecanoylglycerol + L-Serine => CMP + H+ + Phosphatidylserine (dioctadecanoyl, n-C18:0) in the cytosol. Phosphatidylserine syntase (n-C18:0) (EC 2.7.8.8), encoded by WP_011878083.1.
- H+ + Phosphatidylserine (dioctadecanoyl, n-C18:0) => CO2 + Phosphatidylethanolamine (dioctadecanoyl, n-C18:0) in the cytosol. Phosphatidylserine decarboxylase (n-C18:0) (EC 4.1.1.65), encoded by WP_011876829.1.
- H+ + Cis-octadec-11-enoyl-[acyl-carrier protein] (n-C18:1) + Phosphate => Acyl carrier protein + Octadecanoyl-phosphate (n-C18:1) in the cytosol. Acyl-(acyl carrier protein):phosphate acyltransferase (C18:1), encoded by WP_041274920.1.
- Glycerol 3-phosphate + Octadecanoyl-phosphate (n-C18:1) => 1-octadec-11-enoyl-sn-glycerol 3-phosphate + H+ + Phosphate in the cytosol. Acyl-phosphate:glycerol-3-phosphate acyltransferase (C18:1), encoded by WP_041274832.1.
- 1-octadec-11-enoyl-sn-glycerol 3-phosphate + Cis-octadec-11-enoyl-[acyl-carrier protein] (n-C18:1) => Acyl carrier protein + 1,2-dioctadec-11-enoyl-sn-glycerol 3-phosphate in the cytosol. 1-octadec-7-enoyl-sn-glycerol 3-phosphate O-acyltransferase (n-C18:1) (EC 2.3.1.51), encoded by WP_011877513.1.
- CTP + H+ + 1,2-dioctadec-11-enoyl-sn-glycerol 3-phosphate => CDP-1,2-dioctadec-11-enoylglycerol + Diphosphate in the cytosol. CDP-diacylglycerol synthetase (n-C18:1) (EC 2.7.7.41), encoded by WP_011878283.1 or WP_011878300.1.
- CDP-1,2-dioctadec-11-enoylglycerol + Glycerol 3-phosphate => CMP + H+ + Phosphatidylglycerophosphate (dioctadec-11-enoyl, n-C18:1) in the cytosol. Phosphatidylglycerol synthase (n-C18:1) (EC 2.7.8.5), encoded by WP_011878257.1.
- CDP-1,2-dioctadec-11-enoylglycerol + L-Serine => CMP + H+ + Phosphatidylserine (dioctadec-11-enoyl, n-C18:1) in the cytosol. Phosphatidylserine syntase (n-C18:1) (EC 2.7.8.8), encoded by WP_011878083.1.
- H+ + Phosphatidylserine (dioctadec-11-enoyl, n-C18:1) => CO2 + Phosphatidylethanolamine (dioctadec-11-enoyl, n-C18:1) in the cytosol. Phosphatidylserine decarboxylase (n-C18:1) (EC 4.1.1.65), encoded by WP_011876829.1.
- 1,2-Diacyl-sn-glycerol (didodecanoyl, n-C12:0) + ATP => ADP + H+ + 1,2-didodecanoyl-sn-glycerol 3-phosphate in the cytosol. Diacylglycerol kinase (n-C12:0), encoded by WP_011878789.1.
- 1,2-Diacyl-sn-glycerol (ditetradecanoyl, n-C14:0) + ATP => ADP + H+ + 1,2-ditetradecanoyl-sn-glycerol 3-phosphate in the cytosol. Diacylglycerol kinase (n-C14:0), encoded by WP_011878789.1.
- 1,2-Diacyl-sn-glycerol (dihexadecanoyl, n-C16:0) + ATP => ADP + H+ + 1,2-dihexadecanoyl-sn-glycerol 3-phosphate in the cytosol. Diacylglycerol kinase (n-C16:0) (EC 2.7.1.107), encoded by WP_011878789.1.
- 1,2-Diacyl-sn-glycerol (dihexadec-9-enoyl, n-C16:1) + ATP => ADP + H+ + 1,2-dihexadec-9-enoyl-sn-glycerol 3-phosphate in the cytosol. Diacylglycerol kinase (n-C16:1), encoded by WP_011878789.1.
- 1,2-Diacyl-sn-glycerol (dioctadecanoyl, n-C18:0) + ATP => ADP + H+ + 1,2-dioctadecanoyl-sn-glycerol 3-phosphate in the cytosol. Diacylglycerol kinase (n-C18:0), encoded by WP_011878789.1.
- 1,2-Diacyl-sn-glycerol (dioctadec-11-enoyl, n-C18:1) + ATP => ADP + H+ + 1,2-dioctadec-11-enoyl-sn-glycerol 3-phosphate in the cytosol. Diacylglycerol kinase (n-C18:1), encoded by WP_011878789.1.
- 2-Acyl-sn-glycero-3-phosphoethanolamine (n-C12:0) + H2O => Dodecanoate (n-C12:0) + Sn-Glycero-3-phosphoethanolamine + H+ in the cytosol. Lysophospholipase L2 (2-acylglycerophosphoethanolamine, n-C12:0), no gene assigned.
- Sn-Glycero-3-phosphoethanolamine + H2O => Ethanolamine + Glycerol 3-phosphate + H+ in the cytosol. Glycerophosphodiester phosphodiesterase (Glycerophosphoethanolamine) (EC 3.1.4.46), no gene assigned.
- Glycerol 3-phosphate + NAD+ <=> Dihydroxyacetone phosphate + H+ + NADH in the cytosol. Glycerol-3-phosphate dehydrogenase (NAD) (EC 1.1.1.94), encoded by WP_011877522.1.
- 2-Acyl-sn-glycero-3-phosphoethanolamine (n-C14:0) + H2O => Sn-Glycero-3-phosphoethanolamine + H+ + Tetradecanoate (n-C14:0) in the cytosol. Lysophospholipase L2 (2-acylglycerophosphoethanolamine, n-C14:0), no gene assigned.
- 2-Acyl-sn-glycero-3-phosphoethanolamine (n-C16:0) + H2O => Sn-Glycero-3-phosphoethanolamine + H+ + Hexadecanoate (n-C16:0) in the cytosol. Lysophospholipase L2 (2-acylglycerophosphoethanolamine, n-C16:0) (EC 3.1.1.5), no gene assigned.
- 2-Acyl-sn-glycero-3-phosphoethanolamine (n-C16:1) + H2O => Sn-Glycero-3-phosphoethanolamine + H+ + Hexadecenoate (n-C16:1) in the cytosol. Lysophospholipase L2 (2-acylglycerophosphoethanolamine, n-C16:1), no gene assigned.
- 2-Acyl-sn-glycero-3-phosphoethanolamine (n-C18:0) + H2O => Sn-Glycero-3-phosphoethanolamine + H+ + Octadecanoate (n-C18:0) in the cytosol. Lysophospholipase L2 (2-acylglycerophosphoethanolamine, n-C18:0) (EC 3.1.1.5), no gene assigned.
- 2-Acyl-sn-glycero-3-phosphoethanolamine (n-C18:1) + H2O => Sn-Glycero-3-phosphoethanolamine + H+ + Octadecenoate (n-C18:1) in the cytosol. Lysophospholipase L2 (2-acylglycerophosphoethanolamine, n-C18:1), no gene assigned.
- H2O + Phosphatidylglycerophosphate (ditetradecanoyl, n-C14:0) => Phosphatidylglycerol (ditetradecanoyl, n-C14:0) + Phosphate in the periplasm. Phosphatidylglycerol phosphate phosphatase (periplasm, n-C14:0), no gene assigned.
- 2 Phosphatidylglycerol (ditetradecanoyl, n-C14:0) <=> Cardiolipin (tetratetradecanoyl, n-C14:0) + Glycerol in the periplasm. Cardiolipin synthase (periplasmic, n-C14:0), no gene assigned.
- Cardiolipin (tetratetradecanoyl, n-C14:0) + H2O => H+ + 1,2-ditetradecanoyl-sn-glycerol 3-phosphate + Phosphatidylglycerol (ditetradecanoyl, n-C14:0) in the periplasm. Cardiolipin hydrolase (periplasm, n-C14:0), no gene assigned.
- H2O + 1,2-ditetradecanoyl-sn-glycerol 3-phosphate => 1,2-Diacyl-sn-glycerol (ditetradecanoyl, n-C14:0) + Phosphate in the periplasm. Phosphatidate phosphatase (periplasmic, n-C14:0), no gene assigned.
- 2 Phosphatidylglycerol (didodecanoyl, n-C12:0) <=> Cardiolipin (tetradodecanoyl, n-C12:0) + Glycerol in the periplasm. Cardiolipin synthase (periplasmic, n-C12:0), no gene assigned.
- Cardiolipin (tetradodecanoyl, n-C12:0) + H2O => H+ + 1,2-didodecanoyl-sn-glycerol 3-phosphate + Phosphatidylglycerol (didodecanoyl, n-C12:0) in the periplasm. Cardiolipin hydrolase (periplasm, n-C12:0), no gene assigned.
- H2O + 1,2-didodecanoyl-sn-glycerol 3-phosphate => 1,2-Diacyl-sn-glycerol (didodecanoyl, n-C12:0) + Phosphate in the periplasm. Phosphatidate phosphatase (periplasmic, n-C12:0), no gene assigned.
- 2 Phosphatidylglycerol (dihexadecanoyl, n-C16:0) <=> Cardiolipin (tetrahexadecanoyl, n-C16:0) + Glycerol in the periplasm. Cardiolipin synthase (periplasmic, n-C16:0), no gene assigned.
- Cardiolipin (tetrahexadecanoyl, n-C16:0) + H2O => H+ + 1,2-dihexadecanoyl-sn-glycerol 3-phosphate + Phosphatidylglycerol (dihexadecanoyl, n-C16:0) in the periplasm. Cardiolipin hydrolase (periplasm, n-C16:0), no gene assigned.
- H2O + 1,2-dihexadecanoyl-sn-glycerol 3-phosphate => 1,2-Diacyl-sn-glycerol (dihexadecanoyl, n-C16:0) + Phosphate in the periplasm. Phosphatidate phosphatase (periplasmic, n-C16:0) (EC 3.1.3.4), no gene assigned.
- 2 Phosphatidylglycerol (dihexadec-9-enoyl, n-C16:1) <=> Cardiolipin (tetrahexadec-9-enoyl, n-C16:1) + Glycerol in the periplasm. Cardiolipin synthase (periplasmic, n-C16:1), no gene assigned.
- Cardiolipin (tetrahexadec-9-enoyl, n-C16:1) + H2O => H+ + 1,2-dihexadec-9-enoyl-sn-glycerol 3-phosphate + Phosphatidylglycerol (dihexadec-9-enoyl, n-C16:1) in the periplasm. Cardiolipin hydrolase (periplasm, n-C16:1), no gene assigned.
- H2O + 1,2-dihexadec-9-enoyl-sn-glycerol 3-phosphate => 1,2-Diacyl-sn-glycerol (dihexadec-9-enoyl, n-C16:1) + Phosphate in the periplasm. Phosphatidate phosphatase (periplasmic, n-C16:1), no gene assigned.
- 2 Phosphatidylglycerol (dioctadecanoyl, n-C18:0) <=> Cardiolipin (tetraoctadecanoyl, n-C18:0) + Glycerol in the periplasm. Cardiolipin synthase (periplasmic, n-C18:0), no gene assigned.
- Cardiolipin (tetraoctadecanoyl, n-C18:0) + H2O => H+ + 1,2-dioctadecanoyl-sn-glycerol 3-phosphate + Phosphatidylglycerol (dioctadecanoyl, n-C18:0) in the periplasm. Cardiolipin hydrolase (periplasm, n-C18:0), no gene assigned.
- H2O + 1,2-dioctadecanoyl-sn-glycerol 3-phosphate => 1,2-Diacyl-sn-glycerol (dioctadecanoyl, n-C18:0) + Phosphate in the periplasm. Phosphatidate phosphatase (periplasmic, n-C18:0), no gene assigned.
- 2 Phosphatidylglycerol (dioctadec-11-enoyl, n-C18:1) <=> Cardiolipin (tetraoctadec-11-enoyl, n-C18:1) + Glycerol in the periplasm. Cardiolipin synthase (periplasmic, n-C18:1), no gene assigned.
- Cardiolipin (tetraoctadec-11-enoyl, n-C18:1) + H2O => H+ + 1,2-dioctadec-11-enoyl-sn-glycerol 3-phosphate + Phosphatidylglycerol (dioctadec-11-enoyl, n-C18:1) in the periplasm. Cardiolipin hydrolase (periplasm, n-C18:1), no gene assigned.
- H2O + 1,2-dioctadec-11-enoyl-sn-glycerol 3-phosphate => 1,2-Diacyl-sn-glycerol (dioctadec-11-enoyl, n-C18:1) + Phosphate in the periplasm. Phosphatidate phosphatase (periplasmic, n-C18:1), no gene assigned.
- H2O + Phosphatidylglycerophosphate (dihexadec-9-enoyl, n-C16:1) => Phosphatidylglycerol (dihexadec-9-enoyl, n-C16:1) + Phosphate in the periplasm. Phosphatidylglycerol phosphate phosphatase (periplasm, n-C16:1) (EC 3.1.3.27), no gene assigned.
- H2O + Phosphatidylglycerophosphate (dioctadecanoyl, n-C18:0) => Phosphatidylglycerol (dioctadecanoyl, n-C18:0) + Phosphate in the periplasm. Phosphatidylglycerol phosphate phosphatase (periplasm, n-C18:0) (EC 3.1.3.27), no gene assigned.
- H2O + Phosphatidylglycerophosphate (dioctadec-11-enoyl, n-C18:1) => Phosphatidylglycerol (dioctadec-11-enoyl, n-C18:1) + Phosphate in the periplasm. Phosphatidylglycerol phosphate phosphatase (periplasm, n-C18:1) (EC 3.1.3.27), no gene assigned.
- H2O + Phosphatidylethanolamine (didodecanoyl, n-C12:0) => 2-Acyl-sn-glycero-3-phosphoethanolamine (n-C12:0) + Dodecanoate (n-C12:0) + H+ in the periplasm. Phospholipase A1 (phosphatidylethanolamine, n-C12:0) (periplasm), no gene assigned.
- H2O + Phosphatidylethanolamine (ditetradecanoyl, n-C14:0) => 2-Acyl-sn-glycero-3-phosphoethanolamine (n-C14:0) + H+ + Tetradecanoate (n-C14:0) in the periplasm. Phospholipase A1 (phosphatidylethanolamine, n-C14:0) (periplasm), no gene assigned.
- H2O + Phosphatidylethanolamine (dihexadec-9enoyl, n-C16:1) => 2-Acyl-sn-glycero-3-phosphoethanolamine (n-C16:1) + H+ + Hexadecenoate (n-C16:1) in the periplasm. Phospholipase A1 (phosphatidylethanolamine, n-C16:1) (periplasm), no gene assigned.
- H2O + Phosphatidylethanolamine (dioctadec-11-enoyl, n-C18:1) => 2-Acyl-sn-glycero-3-phosphoethanolamine (n-C18:1) + H+ + Octadecenoate (n-C18:1) in the periplasm. Phospholipase A1 (phosphatidylethanolamine, n-C18:1) (periplasm), no gene assigned.
- H2O + Phosphatidylethanolamine (dihexadecanoyl, n-C16:0) => 1-Acyl-sn-glycero-3-phosphoethanolamine (n-C16:0) + H+ + Hexadecanoate (n-C16:0) in the periplasm. Phospholipase A2 (phosphatidylethanolamine, n-C16:0) (periplasm), no gene assigned.
- 1-Acyl-sn-glycero-3-phosphoethanolamine (n-C16:0) + H2O => Sn-Glycero-3-phosphoethanolamine + H+ + Hexadecanoate (n-C16:0) in the periplasm. Lysophospholipase L1 (2-acylglycerophosphoethanolamine, n-C16:0) (periplasm), no gene assigned.
- CDP-1,2-ditetradec-7-enoylglycerol + H2O => CMP + 2 H+ + 1,2-ditetradec-7-enoyl-sn-glycerol 3-phosphate in the cytosol. CDP-Diacylglycerol pyrophostatase (n-C14:1) (EC 3.6.1.26), no gene assigned.
- CTP + H+ + 1,2-ditetradec-7-enoyl-sn-glycerol 3-phosphate => CDP-1,2-ditetradec-7-enoylglycerol + Diphosphate in the cytosol. CDP-diacylglycerol synthetase (n-C14:1) (EC 2.7.7.41), encoded by WP_011878300.1.
- H2O + 1,2-ditetradec-7-enoyl-sn-glycerol 3-phosphate => 1,2-Diacyl-sn-glycerol (ditetradec-7-enoyl, n-C14:1) + Phosphate in the cytosol. Phosphatidate phosphatase (n-C14:1), no gene assigned.
- 1,2-Diacyl-sn-glycerol (ditetradec-7-enoyl, n-C14:1) + ATP => ADP + H+ + 1,2-ditetradec-7-enoyl-sn-glycerol 3-phosphate in the cytosol. Diacylglycerol kinase (n-C14:1), encoded by WP_011878789.1.